Pathway: Folate transport and metabolism - Lactococcus cremoris subsp. cremoris KW2
KEGG pathway llw04981
Organism: Lactococcus cremoris subsp. cremoris KW2 (Prokaryotes > Bacteria > Bacilli > Lactococcus)
Projected from a reference pathway through KEGG orthologs, so not all of it need apply to this organism.
Class: Organismal Systems > Digestive system

[Genes]
  kw2_1099: dihydrofolate reductase [K00287; EC 1.5.1.3]
  thyA (kw2_1502): thymidylate synthase ThyA [K00560; EC 2.1.1.45]
  glyA (kw2_0554): serine hydroxymethyltransferase GlyA [K00600; EC 2.1.2.1]
  kw2_0162: 5-formyltetrahydrofolate cyclo-ligase [K01934; EC 6.3.3.2]
